# Lipid metabolism > glycerolipid biosynthesis > phosphatidylglycerol > CDP-diacylglycerol synthase

Organism: Saccharum spontaneum
Source: MapMan bin assignment (PLAZA 5.0)

Genes assigned to this bin (7):
Sspon.02G0016730-1A, Sspon.02G0016730-2B, Sspon.02G0016730-3C, Sspon.02G0016730-4D, Sspon.03G0020340-1A, Sspon.03G0020340-2B, Sspon.03G0020340-3C

Identifier: 5.2.7.1
Parent bin: Lipid metabolism > glycerolipid biosynthesis > phosphatidylglycerol
